Protein biosynthesis > ribosome biogenesis > large ribosomal subunit (LSU) > LSU proteome > component RPL26
Digitaria exilis, MapMan bin assignment (PLAZA 5.0)

Identifier: 17.1.2.1.26
Parent bin: Protein biosynthesis > ribosome biogenesis > large ribosomal subunit (LSU) > LSU proteome

Genes assigned to this bin (2):
- Dexi5B01G0007650
- Dexi5A01G0007220
